A KEGG organism pathway
Organism: Wolffia australiana (Eukaryotes > Plants > Monocots > Alismatales)
Genes are placed on KEGG's reference pathway by orthology. The organism may not use every step.
Only part of this genome's gene assignments is listed here.

Genes:
* MCM5 (144709839): DNA replication licensing factor MCM5 [K02209; EC 5.6.2.3]
* PRL (144709116): DNA replication licensing factor MCM7 [K02210; EC 5.6.2.3]
* LOC144705701 (144705701): DNA polymerase epsilon subunit 1 [K02324; EC 2.7.7.7]
* LOC144705323 (144705323): DNA polymerase delta subunit 1 [K02327; EC 2.7.7.7]
* MCM6 (144701250): DNA replication licensing factor MCM6 [K02542; EC 5.6.2.3]
* LOC144715763 (144715763): flap endonuclease-1 [K04799; EC 3.1.-.-]
* LOC144715795 (144715795): proliferating cell nuclear antigen [K04802]
* LOC144705568 (144705568): ribonuclease H2 subunit A [K10743; EC 3.1.26.4]
* EMB1968 (144705448): replication factor C subunit 2/4 [K10755]
* RFC2 (144715236): replication factor C subunit 2/4 [K10755]
* EMB2775 (144708043): replication factor C subunit 3/5 [K10756]
* RFC3 (144712147): replication factor C subunit 3/5 [K10756]

This pathway is DNA replication - Wolffia australiana.
KEGG pathway wau03030
Class: Genetic Information Processing > Replication and repair

A complex network of interacting proteins and enzymes is required for DNA replication. Generally, DNA replication follows a multistep enzymatic pathway. At the DNA replication fork, a DNA helicase (DnaB or MCM complex) precedes the DNA synthetic machinery and unwinds the duplex parental DNA in cooperation with the SSB or RPA. On the leading strand, replication occurs continuously in a 5 to 3 direction, whereas on the lagging strand, DNA replication occurs discontinuously by synthesis and joining of short Okazaki fragments. In prokaryotes, the leading strand replication apparatus consists of a DNA polymerase (pol III core), a sliding clamp (beta), and a clamp loader (gamma delta complex). The DNA primase (DnaG) is needed to form RNA primers. Normally, during replication of the lagging-strand DNA template, an RNA primer is removed either by an RNase H or by the 5 to 3 exonuclease activity of DNA pol I, and the DNA ligase joins the Okazaki fragments. In eukaryotes, three DNA polymerases (alpha, delta, and epsilon) have been identified. DNA primase forms a permanent complex with DNA polymerase alpha. PCNA and RFC function as a clamp and a clamp loader. FEN 1 and RNase H1 remove the RNA from the Okazaki fragments and DNA ligase I joins the DNA.
